Organism: Marchantia polymorpha
Source: MapMan bin assignment (MapMan store resource 538)

Gamete membrane fusogen (2):
mapoly0035s0066 mapoly0066s0032

Gamete adhesion factor (1):
mapoly0125s0023

Karyogamy factor (1):
mapoly0046s0117

MapMan bin: Plant reproduction > fertilization
Identifier: 28.3
Parent bin: Plant reproduction
Child terms with annotated genes: Plant reproduction > fertilization > gamete membrane fusogen (HAP2) (2); Plant reproduction > fertilization > gamete adhesion factor (GEX2) (1); Plant reproduction > fertilization > karyogamy factor (GEX1) (1)
